A KEGG organism pathway
Organism: Henningerozyma blattae (Eukaryotes > Fungi > Ascomycetes > Saccharomycetes)
Projected from a reference pathway through KEGG orthologs, so not all of it need apply to this organism.

Reaction sequence 1 (genes listed for only part of it)
(1) Palmitoyl-CoA => trans-Hexadec-2-enoyl-CoA. Palmitoyl-CoA + FAD <=> trans-Hexadec-2-enoyl-CoA + FADH2 (R01279, EC 1.3.3.6). Catalysed by acyl-CoA oxidase: TBLA0I03240 (TBLA_0I03240).
(2) trans-Hexadec-2-enoyl-CoA <=> (S)-3-Hydroxyhexadecanoyl-CoA. Reaction R04738. No gene is listed for this step.
(3) (S)-3-Hydroxyhexadecanoyl-CoA <=> 3-Oxopalmitoyl-CoA. Reaction R04737. No gene is listed for this step.
(4) 3-Oxopalmitoyl-CoA <=> Tetradecanoyl-CoA + Acetyl-CoA. Tetradecanoyl-CoA + Acetyl-CoA <=> CoA + 3-Oxopalmitoyl-CoA (R03991, EC 2.3.1.16). Catalysed by acetyl-CoA acyltransferase 1: TBLA0E01830 (TBLA_0E01830).
(5) Tetradecanoyl-CoA => trans-Tetradec-2-enoyl-CoA. Tetradecanoyl-CoA + FAD <=> trans-Tetradec-2-enoyl-CoA + FADH2 (R03990, EC 1.3.3.6). Catalysed by acyl-CoA oxidase: TBLA0I03240.
(6) trans-Tetradec-2-enoyl-CoA <=> (S)-3-Hydroxytetradecanoyl-CoA. Reaction R04740. No gene is listed for this step.
(7) (S)-3-Hydroxytetradecanoyl-CoA <=> 3-Oxotetradecanoyl-CoA. Reaction R04739. No gene is listed for this step.
(8) 3-Oxotetradecanoyl-CoA <=> Lauroyl-CoA + Acetyl-CoA. Lauroyl-CoA + Acetyl-CoA <=> CoA + 3-Oxotetradecanoyl-CoA (R03858, EC 2.3.1.16). Catalysed by acetyl-CoA acyltransferase 1: TBLA0E01830.
(9) Lauroyl-CoA => 2-trans-Dodecenoyl-CoA. Lauroyl-CoA + FAD <=> 2-trans-Dodecenoyl-CoA + FADH2 (R03857, EC 1.3.3.6). Catalysed by acyl-CoA oxidase: TBLA0I03240.
(10) 2-trans-Dodecenoyl-CoA <=> (S)-3-Hydroxydodecanoyl-CoA. Reaction R04170. No gene is listed for this step.
(11) (S)-3-Hydroxydodecanoyl-CoA <=> 3-Oxododecanoyl-CoA. Reaction R04741. No gene is listed for this step.
(12) 3-Oxododecanoyl-CoA <=> Decanoyl-CoA + Acetyl-CoA. Decanoyl-CoA + Acetyl-CoA <=> CoA + 3-Oxododecanoyl-CoA (R04742, EC 2.3.1.16). Catalysed by acetyl-CoA acyltransferase 1: TBLA0E01830.
(13) Decanoyl-CoA => trans-Dec-2-enoyl-CoA. Decanoyl-CoA + FAD <=> trans-Dec-2-enoyl-CoA + FADH2 (R04754, EC 1.3.3.6). Catalysed by acyl-CoA oxidase: TBLA0I03240.
(14) trans-Dec-2-enoyl-CoA <=> (S)-Hydroxydecanoyl-CoA. Reaction R04744. No gene is listed for this step.
(15) (S)-Hydroxydecanoyl-CoA <=> 3-Oxodecanoyl-CoA. Reaction R04743. No gene is listed for this step.
(16) 3-Oxodecanoyl-CoA <=> Octanoyl-CoA + Acetyl-CoA. Octanoyl-CoA + Acetyl-CoA <=> CoA + 3-Oxodecanoyl-CoA (R03778, EC 2.3.1.16). Catalysed by acetyl-CoA acyltransferase 1: TBLA0E01830.
(17) Octanoyl-CoA => trans-Oct-2-enoyl-CoA. Octanoyl-CoA + FAD <=> trans-Oct-2-enoyl-CoA + FADH2 (R03777, EC 1.3.3.6). Catalysed by acyl-CoA oxidase: TBLA0I03240.
(18) trans-Oct-2-enoyl-CoA <=> (S)-3-Hydroxyoctanoyl-CoA. Reaction R04746. No gene is listed for this step.
(19) (S)-3-Hydroxyoctanoyl-CoA <=> 3-Oxooctanoyl-CoA. Reaction R04745. No gene is listed for this step.
(20) 3-Oxooctanoyl-CoA <=> Hexanoyl-CoA + Acetyl-CoA. Hexanoyl-CoA + Acetyl-CoA <=> CoA + 3-Oxooctanoyl-CoA (R04747, EC 2.3.1.16). Catalysed by acetyl-CoA acyltransferase 1: TBLA0E01830.
(21) Hexanoyl-CoA => trans-Hex-2-enoyl-CoA. Hexanoyl-CoA + FAD <=> trans-Hex-2-enoyl-CoA + FADH2 (R04751, EC 1.3.3.6). Catalysed by acyl-CoA oxidase: TBLA0I03240.
(22) trans-Hex-2-enoyl-CoA <=> (S)-Hydroxyhexanoyl-CoA. Reaction R04749. No gene is listed for this step.
(23) (S)-Hydroxyhexanoyl-CoA <=> 3-Oxohexanoyl-CoA. Reaction R04748. No gene is listed for this step.
(24) 3-Oxohexanoyl-CoA <=> Butanoyl-CoA + Acetyl-CoA. Acetyl-CoA + Butanoyl-CoA <=> CoA + 3-Oxohexanoyl-CoA (R01177, EC 2.3.1.16, 2.3.1.9). Catalysed by acetyl-CoA C-acetyltransferase: TBLA0A01640 (TBLA_0A01640); acetyl-CoA acyltransferase 1: TBLA0E01830.
(25) Butanoyl-CoA => Crotonoyl-CoA. Butanoyl-CoA + FAD <=> FADH2 + Crotonoyl-CoA (R01175, EC 1.3.3.6). Catalysed by acyl-CoA oxidase: TBLA0I03240.
(26) Crotonoyl-CoA <=> (S)-3-Hydroxybutanoyl-CoA. Reaction R03026. No gene is listed for this step.
(27) (S)-3-Hydroxybutanoyl-CoA <=> Acetoacetyl-CoA. Reaction R01975. No gene is listed for this step.
(28) Acetoacetyl-CoA <=> Acetyl-CoA. 2 Acetyl-CoA <=> CoA + Acetoacetyl-CoA (R00238, EC 2.3.1.16, 2.3.1.9). Catalysed by acetyl-CoA C-acetyltransferase: TBLA0A01640; acetyl-CoA acyltransferase 1: TBLA0E01830.

Further reactions
  Hexadecanoic acid <=> Palmitoyl-CoA. ATP + Hexadecanoic acid + CoA <=> AMP + Palmitoyl-CoA + Diphosphate (R01280, EC 6.2.1.3). Catalysed by long-chain-fatty-acid---CoA ligase: TBLA0D00660 (TBLA_0D00660), TBLA0B02740 (TBLA_0B02740), TBLA0D04470 (TBLA_0D04470).
  cis,cis-3,6-Dodecadienoyl-CoA <=> trans,cis-Lauro-2,6-dienoyl-CoA (R04756, EC 5.3.3.8). Catalysed by Delta3-Delta2-enoyl-CoA isomerase: TBLA0E01080 (TBLA_0E01080), TBLA0E01070 (TBLA_0E01070).
  Primary alcohol <=> Aldehyde. Primary alcohol + NAD+ <=> Aldehyde + NADH + H+ (R00623, EC 1.1.1.1). Catalysed by S-(hydroxymethyl)glutathione dehydrogenase / alcohol dehydrogenase: TBLA0E00390 (TBLA_0E00390); alcohol dehydrogenase, propanol-preferring: TBLA0E03430 (TBLA_0E03430), TBLA0E03440 (TBLA_0E03440), TBLA0I01140 (TBLA_0I01140).
  Aldehyde <=> Fatty acid. Aldehyde + NAD+ + H2O <=> Fatty acid + NADH + H+ (R00631, EC 1.2.1.3). Catalysed by aldehyde dehydrogenase (NAD+): TBLA0F01820 (TBLA_0F01820), TBLA0I00650 (TBLA_0I00650).

The pathway described above: Fatty acid degradation - Henningerozyma blattae
KEGG pathway tbl00071
Class: Metabolism > Lipid metabolism

Modules complete in this genome
  beta-Oxidation, acyl-CoA synthesis (M00086)
